Organism: Brevibacillus fortis. Proteins placed by automatic annotation (unreviewed entries).

Member: N-acetylmuramic acid 6-phosphate etherase (EC 4.2.1.126). Genes: murQ (C7R93_14435, A0A2P7V5U7), murQ (C7R93_00425, A0A2P7VP05)
  N-acetyl-D-muramate 6-phosphate + H2O = N-acetyl-D-glucosamine 6-phosphate + (R)-lactate [RHEA:26410]

Pathway: N-acetylmuramate degradation (amino-sugar metabolism) in Brevibacillus fortis.
